A KEGG organism pathway
Organism: Fusarium poae (Eukaryotes > Fungi > Ascomycetes > Sordariomycetes)
Genes are placed on KEGG's reference pathway by orthology. The organism may not use every step.

## Reaction sequence 1 (genes listed for only part of it)
Step 1: Glycine + NAD+ => ADP-5-ethyl-4-methylthiazole-2-carboxylate. NAD+ + Glycine + [Protein]-L-cysteine <=> ADP-5-ethyl-4-methylthiazole-2-carboxylate + Nicotinamide + [Protein]-dehydroalanine + 3 H2O (R10685, EC 2.4.2.60). Catalysed by cysteine-dependent adenosine diphosphate thiazole synthase: STI35 (FPOAC1_002586).
Step 2: ADP-5-ethyl-4-methylthiazole-2-carboxylate => 2-(2-Carboxy-4-methylthiazol-5-yl)ethyl phosphate. Reaction R10711. No gene is listed for this step.
Step 3: New starting compound: Pyridoxal phosphate => 4-Amino-2-methyl-5-(phosphooxymethyl)pyrimidine. Pyridoxal phosphate + L-Histidine <=> 4-Amino-2-methyl-5-(phosphooxymethyl)pyrimidine (R10686). Catalysed by pyrimidine precursor biosynthesis enzyme: NMT1_1 (FPOAC1_001795).
Step 4: 4-Amino-2-methyl-5-(phosphooxymethyl)pyrimidine => 4-Amino-5-hydroxymethyl-2-methylpyrimidine diphosphate. ATP + 4-Amino-2-methyl-5-(phosphooxymethyl)pyrimidine <=> ADP + 4-Amino-5-hydroxymethyl-2-methylpyrimidine diphosphate (R04509, EC 2.7.4.7). Catalysed by hydroxymethylpyrimidine/phosphomethylpyrimidine kinase / thiaminase: FPOAC1_006575.
Step 5: 4-Amino-5-hydroxymethyl-2-methylpyrimidine diphosphate + 2-(2-Carboxy-4-methylthiazol-5-yl)ethyl phosphate => Thiamin monophosphate. 4-Amino-5-hydroxymethyl-2-methylpyrimidine diphosphate + 2-(2-Carboxy-4-methylthiazol-5-yl)ethyl phosphate <=> Thiamin monophosphate + Diphosphate + CO2 (R10712, EC 2.5.1.3). Catalysed by thiamine-phosphate diphosphorylase / hydroxyethylthiazole kinase: FPOAC1_011040.
Step 6: Thiamin monophosphate => Thiamine. Thiamin monophosphate + H2O <=> Thiamine + Orthophosphate (R02135, EC 3.1.3.1, 3.1.3.2). Catalysed by alkaline phosphatase: FPOAC1_006599; acid phosphatase: FPOAC1_005740, FPOAC1_005781, FPOAC1_008223, FPOAC1_011470, FPOAC1_011567; low molecular weight phosphotyrosine protein phosphatase: FPOAC1_003416.
Step 7: Thiamine => Thiamin diphosphate. ATP + Thiamine <=> AMP + Thiamin diphosphate (R00619, EC 2.7.6.2). Catalysed by thiamine pyrophosphokinase: FPOAC1_002567.

## Further reactions
5-(2-Hydroxyethyl)-4-methylthiazole => 4-Methyl-5-(2-phosphooxyethyl)thiazole. ATP + 5-(2-Hydroxyethyl)-4-methylthiazole <=> ADP + 4-Methyl-5-(2-phosphooxyethyl)thiazole (R04448, EC 2.7.1.50). Catalysed by thiamine-phosphate diphosphorylase / hydroxyethylthiazole kinase: FPOAC1_011040.
4-Amino-5-hydroxymethyl-2-methylpyrimidine => 4-Amino-2-methyl-5-(phosphooxymethyl)pyrimidine. ATP + 4-Amino-5-hydroxymethyl-2-methylpyrimidine <=> ADP + 4-Amino-2-methyl-5-(phosphooxymethyl)pyrimidine (R03471, EC 2.7.1.49). Catalysed by hydroxymethylpyrimidine/phosphomethylpyrimidine kinase / thiaminase: FPOAC1_006575.
4-Amino-5-hydroxymethyl-2-methylpyrimidine diphosphate + 4-Methyl-5-(2-phosphooxyethyl)thiazole => Thiamin monophosphate. 4-Amino-5-hydroxymethyl-2-methylpyrimidine diphosphate + 4-Methyl-5-(2-phosphooxyethyl)thiazole <=> Diphosphate + Thiamin monophosphate (R03223, EC 2.5.1.3). Catalysed by thiamine-phosphate diphosphorylase / hydroxyethylthiazole kinase: FPOAC1_011040.
Thiamin diphosphate => Thiamin triphosphate. Thiamin diphosphate + ADP <=> Thiamin triphosphate + AMP (R11319, EC 2.7.4.3). Catalysed by adenylate kinase: ADK1 (FPOAC1_009454), FPOAC1_012679.
Thiamine => 4-Amino-5-hydroxymethyl-2-methylpyrimidine + 5-(2-Hydroxyethyl)-4-methylthiazole. Thiamine + H2O <=> 4-Amino-5-hydroxymethyl-2-methylpyrimidine + 5-(2-Hydroxyethyl)-4-methylthiazole + H+ (R02133, EC 3.5.99.2). Catalysed by hydroxymethylpyrimidine/phosphomethylpyrimidine kinase / thiaminase: FPOAC1_006575.
4-Amino-5-aminomethyl-2-methylpyrimidine => 4-Amino-5-hydroxymethyl-2-methylpyrimidine. 4-Amino-5-aminomethyl-2-methylpyrimidine + H2O <=> 4-Amino-5-hydroxymethyl-2-methylpyrimidine + Ammonia (R09993, EC 3.5.99.2). Catalysed by hydroxymethylpyrimidine/phosphomethylpyrimidine kinase / thiaminase: FPOAC1_006575.
[Enzyme]-cysteine + L-Cysteine => [Enzyme]-S-sulfanylcysteine. [Enzyme]-cysteine + L-Cysteine <=> [Enzyme]-S-sulfanylcysteine + L-Alanine (R07460, EC 2.8.1.7). Catalysed by cysteine desulfurase: FPOAC1_003135.

This pathway is Thiamine metabolism - Fusarium poae.
KEGG pathway fpoa00730
Class: Metabolism > Metabolism of cofactors and vitamins

## Modules complete in this genome
Thiamine biosynthesis, pyridoxal-5P => TMP/thiamine/TPP (M00898)
